RNA processing > mRNA silencing > transacting siRNA pathway > DRB4-DRB7.1 dsRNA-binding regulator complex
Elaeis guineensis, MapMan bin assignment (PLAZA 5.0)

Identifier: 16.9.1.4
Parent bin: RNA processing > mRNA silencing > transacting siRNA pathway
Child terms with annotated genes: RNA processing > mRNA silencing > transacting siRNA pathway > DRB4-DRB7.1 dsRNA-binding regulator complex > component DRB4 (1); RNA processing > mRNA silencing > transacting siRNA pathway > DRB4-DRB7.1 dsRNA-binding regulator complex > component DRB7 (1)

RNA processing > mRNA silencing > transacting siRNA pathway > DRB4-DRB7.1 dsRNA-binding regulator complex > component DRB4 (1):
p5.00_sc02921_p0001

RNA processing > mRNA silencing > transacting siRNA pathway > DRB4-DRB7.1 dsRNA-binding regulator complex > component DRB7 (1):
p5.00_sc00004_p0130
